Pathway: Protein export - Thermomonas sp. HDW16
KEGG pathway theh03060
Organism: Thermomonas sp. HDW16 (Prokaryotes > Bacteria > other Gammaproteobacteria > Thermomonas)
Projected from a reference pathway through KEGG orthologs, so not all of it need apply to this organism.
Class: Genetic Information Processing > Folding, sorting and degradation

## Genes
* secY (G7079_11200): preprotein translocase subunit SecY [K03076]
* secE (G7079_11365): preprotein translocase subunit SecE [K03073]
* secG (G7079_06695): preprotein translocase subunit SecG [K03075]
* secD (G7079_04870): protein translocase subunit SecD [K03072]
* secF (G7079_04875): protein translocase subunit SecF [K03074]
* yajC (G7079_04865): preprotein translocase subunit YajC [K03210]
* yidC (G7079_01245): membrane protein insertase YidC [K03217]
* secA (G7079_12215): preprotein translocase subunit SecA [K03070; EC 7.4.2.8]
* secB (G7079_01850): protein-export chaperone SecB [K03071]
* ffh (G7079_06210): signal recognition particle protein [K03106; EC 3.6.5.4]
* ffs (G7079_09830): signal recognition particle sRNA small type [K01983]
* ftsY (G7079_04805): signal recognition particle-docking protein FtsY [K03110]
* tatA (G7079_01515): Sec-independent protein translocase subunit TatA [K03116]
* tatB (G7079_01510): twin-arginine translocase subunit TatB [K03117]
* tatC (G7079_01505): twin-arginine translocase subunit TatC [K03118]
* lepB (G7079_09680): signal peptidase I [K03100; EC 3.4.21.89]
* lspA (G7079_06150): lipoprotein signal peptidase [K03101; EC 3.4.23.36]
* G7079_07145: hypothetical protein [K13280; EC 3.4.21.89]
